Cell wall organisation > hemicellulose > xylan > biosynthesis
Utricularia gibba, MapMan bin assignment (PLAZA 5.0)

Identifier: 21.2.2.1
Parent bin: Cell wall organisation > hemicellulose > xylan
Child terms with annotated genes: Cell wall organisation > hemicellulose > xylan > biosynthesis > galacturonosyltransferase (7); Cell wall organisation > hemicellulose > xylan > biosynthesis > glucuronosyltransferase activities (9); Cell wall organisation > hemicellulose > xylan > biosynthesis > xylosyltransferase activities (9)

Cell wall organisation > hemicellulose > xylan > biosynthesis > galacturonosyltransferase (7):
- unitig_52.g17620
- unitig_749.g14067
- unitig_22.g6924
- unitig_0.g271
- unitig_578.g16719
- unitig_62.g23914
- unitig_26.g8948

Cell wall organisation > hemicellulose > xylan > biosynthesis > glucuronosyltransferase activities (9):
unitig_899.g14703 unitig_747.g21975 unitig_578.g16532 unitig_62.g23759 unitig_747.g21807 unitig_0.g1498 unitig_21.g20575 unitig_22.g6062 unitig_899.g14704

Cell wall organisation > hemicellulose > xylan > biosynthesis > xylosyltransferase activities (9):
- unitig_21.g20341
- unitig_21.g20471
- unitig_22.g5084
- unitig_37.g13068
- unitig_62.g23576
- unitig_744.g24374
- unitig_748.g7502
- unitig_8.g2893
- unitig_88.g27692
